Isopentenyl diphosphate biosynthesis via DXP pathway in Lutimaribacter pacificus

Class: Isoprenoid biosynthesis. Proteins placed by automatic annotation (unreviewed entries).

Sub-pathway: isopentenyl diphosphate from 1-deoxy-D-xylulose 5-phosphate
Step 1 of 6: 1-deoxy-D-xylulose-5-phosphate reductoisomerase (EC 1.1.1.267). Genes: dxr (SAMN05444142_10370, A0A1H0LPT8)
  2-C-methyl-D-erythritol 4-phosphate + NADP(+) = 1-deoxy-D-xylulose 5-phosphate + NADPH + H(+) [RHEA:13717]
Step 3 of 6: 4-(cytidine 5'-diphospho)-2-C-methyl-D-erythritol kinase (EC 2.7.1.148). Genes: ispE (SAMN05444142_101378, A0A1H0C7P2)
  4-CDP-2-C-methyl-D-erythritol + ATP = 4-CDP-2-C-methyl-D-erythritol 2-phosphate + ADP + H(+) [RHEA:18437]
Step 4 of 6: 2-C-methyl-D-erythritol 2,4-cyclodiphosphate synthase (EC 4.6.1.12); 2-C-methyl-D-erythritol 4-phosphate cytidylyltransferase (EC 2.7.7.60). Genes: ispDF (SAMN05444142_1011051, A0A1H0AHN6)
  4-CDP-2-C-methyl-D-erythritol 2-phosphate = 2-C-methyl-D-erythritol 2,4-cyclic diphosphate + CMP [RHEA:23864]
  2-C-methyl-D-erythritol 4-phosphate + CTP + H(+) = 4-CDP-2-C-methyl-D-erythritol + diphosphate [RHEA:13429]
Step 5 of 6: (E)-4-hydroxy-3-methylbut-2-enyl-diphosphate synthase (flavodoxin) (EC 1.17.7.3). Genes: ispG (SAMN05444142_1011127, A0A1H0AAN4)
  (2E)-4-hydroxy-3-methylbut-2-enyl diphosphate + oxidized [flavodoxin] + H2O + 2 H(+) = 2-C-methyl-D-erythritol 2,4-cyclic diphosphate + reduced [flavodoxin] [RHEA:43604]
Step 6 of 6: 4-hydroxy-3-methylbut-2-enyl diphosphate reductase (EC 1.17.7.4). Genes: ispH (SAMN05444142_102440, A0A1H0GXY7)
  dimethylallyl diphosphate + 2 oxidized [2Fe-2S]-[ferredoxin] + H2O = (2E)-4-hydroxy-3-methylbut-2-enyl diphosphate + 2 reduced [2Fe-2S]-[ferredoxin] + 2 H(+) [RHEA:24825]
  isopentenyl diphosphate + 2 oxidized [2Fe-2S]-[ferredoxin] + H2O = (2E)-4-hydroxy-3-methylbut-2-enyl diphosphate + 2 reduced [2Fe-2S]-[ferredoxin] + 2 H(+) [RHEA:24488]
